# PK14794.1 targets (part 2 of 4)

Organism: Cannabis sativa
Source: PlantRegMap
Method: promoter scan with the factor's binding motif, no further support

Genes with the motif in their promoter, continued:
PK20717.6_2 PK03034.1 PK13622.1_2 PK00586.1 PK10320.1 PK12606.1_2 PK16649.1 PK08966.1_4 PK27725.1_2 PK06581.1 PK17233.1_2 PK06069.2_2 PK00945.1_2 PK10455.1_3 PK27070.1_476 PK22940.1_2 PK26752.1 PK24168.1_3 PK28142.1_3 PK01679.1_4 PK24547.1_4 PK21292.1_4 PK24338.1_2 PK13933.1 PK12657.2_3
PK29816.1_2 PK01354.3 PK02348.1 PK09031.2 PK18701.1_3 PK01923.1_2 PK20846.1_5 PK12245.1_3 PK24667.1_2 PK29011.1 PK02876.2 PK07737.1 PK23448.1_2 PK02677.1_40 PK01144.1 PK13205.1_3 PK17514.1_4 PK23243.1 PK01848.1_4 PK25915.1 PK21290.1 PK14538.1_2 PK03200.2 PK02710.1 PK28916.1
PK14706.1 PK25572.1 PK04855.1 PK07091.2_2 PK07973.2 PK09323.2 PK01090.2_2 PK00162.1 PK18531.1 PK19481.1 PK26911.1_2 PK02979.2_3 PK24535.1_2 PK28481.1_3 PK18424.3_3 PK28313.1_4 PK17353.1 PK08107.2 PK03106.2 PK16934.1_4 PK02700.1_2 PK28464.2 PK04659.1_2 PK10906.2 PK11801.1_3
PK02684.1_2 PK16613.1 PK23568.2 PK05618.1_4 PK17496.1 PK18420.1 PK13734.2 PK03346.2 PK28604.1 PK25820.1 PK12193.1 PK07713.1 PK19413.1 PK25131.1_2 PK03955.1 PK29413.1 PK10393.1_2 PK01956.1_2 PK12479.1 PK03293.1 PK12427.1_5 PK15047.2 PK09837.1 PK22848.1_3 PK29344.1
PK18860.1_9 PK24434.1 PK05567.1 PK26155.1_4 PK10849.1_2 PK12051.1 PK08896.1_2 PK25083.1 PK04991.1 PK11860.1_3 PK19083.1 PK01871.2 PK02677.2_89 PK00338.1_3 PK02987.4_116 PK08693.1 PK23823.1 PK01061.1 PK22444.1 PK08865.1_3 PK22418.1_2 PK16065.1 PK00425.1 PK14123.1_2 PK02476.1
PK25289.1_3 PK09857.2 PK23374.1 PK00089.1 PK26737.1 PK00971.1 PK06083.1 PK21915.1_2 PK27070.1_559 PK03165.1 PK17628.1 PK04637.1_5 PK08271.2 PK27070.1_501 PK22598.1_2 PK20784.1 PK06726.7 PK10489.3 PK22885.1_2 PK16230.1 PK04904.1_2 PK06536.1_15 PK22620.1 PK15628.1 PK28918.1
PK29442.1_8 PK01605.4 PK09507.1 PK07706.3_2 PK03478.1 PK17906.1_2 PK27347.1 PK16147.1 PK27911.1 PK13064.3_2 PK11243.2_2 PK01248.1 PK19207.5 PK05241.1_2 PK07205.1 PK13833.1 PK11001.1 PK09827.1 PK22215.1 PK20475.1 PK28225.1 PK15714.2_3 PK03306.1 PK02088.1 PK10838.1
PK04107.1 PK17914.1_3 PK28524.1_2 PK01950.1_2 PK02368.2 PK13977.1 PK08227.1 PK20371.1 PK18859.2 PK17042.1_2 PK04750.1 PK09672.3 PK14251.1 PK10367.1_4 PK26791.1_2 PK03854.6 PK14248.1 PK11053.2 PK14656.2 PK18724.2_2 PK02671.1_2 PK22568.1 PK10688.1_2 PK13401.1 PK17207.1_2
PK00838.1_2 PK13600.2_3 PK06950.1 PK10906.1 PK07537.1 PK19406.1_2 PK01382.1_3 PK23963.8 PK24196.1 PK26334.2_2 PK11981.1_2 PK07885.1 PK04113.3 PK20341.1_2 PK29312.1 PK19249.1 PK09566.1 PK21412.1 PK05805.1 PK02037.3 PK11801.3_3 PK24560.1 PK16180.1_2 PK14917.1 PK01850.1_4
PK22985.1 PK13328.2 PK27042.1_2 PK08702.3_2 PK20594.1_2 PK07517.1 PK12724.1_4 PK16378.5_2 PK06211.2_2 PK23019.1_2 PK12580.2 PK19353.1_3 PK25722.1_2 PK27742.1 PK11444.1_6 PK20292.1 PK03688.1 PK11594.1_2 PK27068.1 PK10701.2 PK21014.1_4 PK20216.1 PK10605.1 PK15834.2_5 PK13842.1_3
PK25994.1_2 PK05805.1_2 PK04642.2_3 PK26563.1 PK01294.1_2 PK09729.1_3 PK24211.1_2 PK21975.1 PK08830.3 PK06509.1 PK11060.1_3 PK29121.1 PK23734.1_2 PK15834.1_6 PK17412.1_3 PK18131.1 PK14702.1 PK04564.3 PK09352.2_2 PK22938.1_2 PK13537.1 PK20407.1 PK18131.2 PK20356.1 PK14062.1_3
PK09423.1 PK23718.2 PK02799.1_3 PK24197.1_2 PK06342.3_2 PK21236.1 PK03200.1 PK07329.1_2 PK18922.1 PK04431.1 PK13219.2_3 PK03216.2 PK24948.1_2 PK27482.1 PK19842.1 PK12196.3 PK03943.2 PK20275.1 PK20754.1 PK17736.1 PK06525.1 PK22848.1_4 PK13916.1 PK28259.1 PK27890.1
PK22004.1_2 PK13548.1_4 PK18831.1 PK28421.1_2 PK04030.1_2 PK00049.1_2 PK01546.1 PK26333.1 PK07353.1_3 PK09865.1_5 PK07115.1 PK12772.2 PK16462.1_2 PK19145.2_3 PK02677.1_45 PK14258.1 PK15046.1_2 PK01542.3 PK26480.1 PK13346.1_4 PK26401.1 PK01852.1 PK24861.1 PK13240.1 PK00314.1_5
PK03205.1 PK07737.1_2 PK21420.1_3 PK18797.1_6 PK17484.1_2 PK13455.2 PK16226.1 PK09616.1 PK09401.1 PK11274.1 PK13754.1_3 PK24068.1_2 PK28418.1_74 PK06397.1_2 PK16086.1_2 PK06606.1 PK09370.1 PK27408.1 PK21119.1_2 PK21166.1_3 PK25826.1_2 PK05195.1 PK08537.1 PK28418.1_15 PK14428.1_3
PK12124.1 PK02419.3_3 PK09939.2 PK21657.1_4 PK13728.2_2 PK05476.1_2 PK06452.1 PK22208.1_2 PK07009.1_2 PK09929.1_2 PK18221.1 PK00434.1_2 PK06106.1_4 PK02215.1_2 PK08753.1 PK01487.1_626 PK10008.1 PK25957.1 PK16770.1 PK19311.1_5 PK12333.1 PK05759.1_2 PK23741.1 PK18034.1 PK18803.1
PK08504.1 PK28412.1_4 PK19553.1_9 PK20739.1 PK05396.1_3 PK14902.1 PK07375.1_4 PK02189.1_2 PK27333.1 PK11617.2_2 PK23094.1 PK04575.1_3 PK11581.1 PK16286.1 PK06818.1 PK21952.1_25 PK00270.1 PK26606.1_2 PK00352.1_3 PK05324.2 PK06295.1 PK21682.1_3 PK03655.3_2 PK03469.3_2 PK12933.1
PK28057.1 PK01023.10 PK02419.3 PK13805.1 PK11124.1 PK23812.1 PK11871.1 PK07331.1 PK09295.2_3 PK28638.1_2 PK01204.1 PK10508.2_2 PK19892.1 PK19553.1_6 PK14493.1 PK03429.5 PK02906.1 PK10778.1 PK23862.1 PK29685.1_2 PK03691.1 PK09973.1_2 PK09230.2 PK04734.2_2 PK07794.1_2
PK18027.1_5 PK05367.1 PK19296.1 PK06495.1 PK28094.1 PK06106.1_2 PK15923.1 PK00772.2_2 PK07189.1_12 PK17116.1 PK01898.1_2 PK03684.1_4 PK06189.1_4 PK19544.1_3 PK16888.2 PK16859.1_2 PK26745.1 PK19145.2_22 PK05696.1 PK09952.1 PK10695.1 PK13539.1 PK03592.1_2 PK05265.1 PK09322.1
PK02512.1 PK17468.1 PK03930.1 PK25798.1 PK10103.4_2 PK08992.1 PK08963.1_2 PK23481.1 PK23307.1 PK10152.1_2 PK21922.1 PK04474.3 PK21560.1_2 PK14354.1 PK27516.1 PK19554.1_2 PK04910.1_5 PK13365.1 PK14163.1 PK02187.1 PK08143.1_3 PK28545.1 PK29683.1_2 PK18604.1 PK09096.1_2
PK19982.1_5 PK07026.1 PK04767.1 PK04718.1 PK02372.1 PK02315.1_4 PK13985.2 PK07829.1_2 PK15834.1_5 PK06269.1_3 PK00136.4_2 PK00941.1 PK06209.2 PK29193.1 PK22012.1_2 PK10620.17 PK04817.1 PK14363.2 PK16250.4_11 PK05861.1_4 PK00861.1 PK13299.1_2 PK12557.2_2 PK15659.1 PK15228.1
PK04844.2 PK23346.1_4 PK01627.1_3 PK16435.1_3 PK18432.1 PK11082.2_2 PK25563.1 PK17369.1_65 PK15805.1_6 PK18996.1 PK21604.1 PK02641.1 PK17112.1 PK27298.1_3 PK18543.1 PK26618.1 PK02677.1_75 PK10934.1 PK28652.1 PK27951.1 PK16250.3_10 PK16291.1 PK07262.1_2 PK11631.2 PK19635.1_2
PK27753.1_2 PK01584.1 PK25354.1 PK17279.1 PK06077.2 PK16846.1_2 PK17502.1_4 PK25145.1 PK22311.1 PK21721.1_2 PK10445.1 PK17196.1_2 PK26994.1 PK18625.1 PK16985.2_2 PK07353.2_2 PK06106.2_3 PK16564.1_2 PK01899.1 PK07738.1 PK15575.2 PK15569.1 PK08066.1_3 PK00348.1_4 PK19379.1_3
PK05946.1_4 PK02558.2_2 PK01273.1 PK01756.1_4 PK23094.1_3 PK06588.2_2 PK05816.1_7 PK09015.1 PK06536.1_2 PK10508.2 PK05763.1_3 PK17707.1_13 PK19487.1_2 PK12825.1 PK07170.1 PK06194.1_2 PK25538.1 PK10986.1_3 PK22207.1 PK03067.1_2 PK19864.1_3 PK24961.1 PK14317.3 PK06232.6 PK16902.1_2
PK28158.1_2 PK10161.1 PK07580.1 PK08593.1 PK28896.1 PK04314.4_2 PK09334.3 PK22634.1_3 PK04298.1_2 PK06705.1_2 PK03511.6 PK00439.2 PK27327.1 PK18077.1_3 PK09917.1_2 PK02673.1_2 PK19189.1_3 PK03666.1 PK11781.2 PK06747.1 PK01657.6_2 PK06173.1 PK13421.1 PK13548.3_3 PK12590.1
PK00673.1 PK20684.1 PK13568.1_2 PK27070.1_398 PK22099.2_2 PK11102.1_3 PK27494.1_3 PK04882.1_2 PK02110.3_2 PK01265.1_2 PK25247.1 PK17007.1_2 PK01228.6_2 PK08796.1_2 PK02677.1_163 PK09851.3 PK18546.1_2 PK09976.1 PK14077.1_3 PK00075.1_4 PK02987.2_139 PK03186.1 PK20457.1_2 PK07904.1 PK21597.1_2
PK05559.1 PK10459.1 PK10804.1 PK17582.1_7 PK01970.1_34 PK07978.2_2 PK22244.1_4 PK00103.3 PK22765.1 PK16226.1_2 PK10638.1_5 PK00261.2_2 PK07917.1 PK02684.1_3 PK18295.1_2 PK11066.2_2 PK01616.4 PK16698.1_7 PK00244.2_3 PK00647.1 PK02401.1 PK11694.1 PK22578.1 PK04628.1 PK03096.1_3
PK02299.1 PK18237.1 PK20299.2_2 PK20312.1 PK20952.1 PK15612.1 PK00834.2_4 PK00679.1_2 PK11895.3 PK12540.1 PK08159.1 PK27678.1 PK25877.1_2 PK11328.1_3 PK05754.2 PK10405.1 PK17873.1_4 PK05200.2 PK22721.1_2 PK28441.1_2 PK13573.4 PK19472.1_3 PK10077.2_2 PK01796.2 PK25949.1
PK21032.1 PK26812.1 PK02393.4 PK00182.1 PK09255.1_2 PK06054.2_3 PK16772.13 PK17681.1_2 PK20613.1_2 PK14190.1 PK01023.14_99 PK28142.1_2 PK24339.2 PK03185.1_7 PK07889.1_2 PK24102.1 PK28164.1_4 PK11716.2 PK11613.1 PK08764.1 PK03347.3_3 PK27680.1 PK26753.1 PK22610.2_2 PK26575.1_2
PK03200.2_4 PK10896.1_2 PK23149.1_2 PK04518.1 PK10339.3 PK25200.1_2 PK11930.1_2 PK22856.1 PK24986.1 PK20691.1_5 PK25325.1_2 PK07325.1 PK21193.1_2 PK03784.3_2 PK07315.1 PK05421.1_5 PK20363.1_2 PK11578.1 PK20156.1_2 PK13121.1 PK08795.1_2 PK18615.1 PK25946.1 PK16277.1 PK21709.1_2
PK14971.1 PK24565.1 PK04285.1_5 PK06536.1_9 PK07710.1 PK24148.1_2 PK11631.2_2 PK28688.1 PK20068.1 PK23963.9 PK03854.4 PK20103.1_3 PK21235.1 PK19478.1_4 PK16333.1_2 PK16384.1 PK04642.3_3 PK21810.1 PK00005.1 PK01467.1_2 PK03530.2_2 PK21134.2 PK15771.1_2 PK12509.2 PK05314.1
PK14283.1_4 PK22445.1_2 PK12966.2 PK24390.2 PK07595.1_2 PK00486.1 PK00103.2 PK02372.4 PK10477.1 PK19507.1 PK05204.1 PK07774.1 PK17814.1_2 PK02707.1_3 PK20299.2 PK12422.1 PK13336.1_4 PK24080.1 PK11034.1 PK24625.1_2 PK00533.2 PK11621.1 PK03869.2 PK26940.1_2 PK17276.1_2
PK24610.1 PK21343.1 PK08604.1 PK25168.1_3 PK04481.1_8 PK05381.1_4 PK05171.1_3 PK16377.1_2 PK17277.1_2 PK03615.1 PK14382.1 PK00785.1_3 PK24444.1_2 PK00338.1 PK29771.1 PK15078.1_4 PK13638.1_2 PK06656.1_2 PK01590.2 PK08000.1 PK04874.1 PK18530.1 PK18318.1_3 PK00899.2 PK03024.1
PK14855.1 PK26014.1_2 PK24167.1_3 PK01502.3_2 PK20371.1_2 PK18532.1_2 PK05927.1_2 PK28728.1_2 PK13938.1_2 PK23691.1_2 PK26264.1 PK21010.1 PK12694.1_5 PK24825.1 PK04378.2 PK06939.1 PK18493.1 PK23952.1 PK01688.1 PK27905.1_3 PK21055.1_2 PK13064.1_3 PK10811.1_2 PK00735.2_3 PK26948.1_2
PK05230.1_4 PK00163.1_2 PK11590.1_3 PK01417.2_3 PK20494.1 PK01232.5 PK01696.2_2 PK04043.1 PK01058.1 PK13421.1_2 PK24318.1_2 PK20890.1 PK14195.1_2 PK19145.1_11 PK12071.1_2 PK04019.1_3 PK00305.2 PK05755.1 PK10396.1 PK09829.1 PK00637.1_3 PK07350.1_15 PK15250.2 PK26738.1 PK29186.1
PK28913.1 PK01682.3 PK00345.4_3 PK15357.1_2 PK20451.1 PK13070.1 PK14534.1 PK23474.1 PK25688.1_2 PK18312.1 PK24976.2 PK06065.1_2 PK07948.1 PK16469.1_2 PK00501.1 PK12606.1_3 PK16214.1 PK26239.1 PK13978.2_2 PK01761.1 PK02859.1 PK20737.1_3 PK12933.1_2 PK23379.1_2 PK24637.1_5
PK23983.1 PK05626.2 PK28109.1 PK06950.2_2 PK00406.2 PK26081.1 PK05364.2 PK05096.1_2 PK12755.1_4 PK12664.1 PK15795.2_2 PK23602.1_3 PK15975.2_2 PK06490.2 PK01023.4_12 PK22113.1 PK10956.3 PK06533.1 PK11401.1 PK20271.1 PK24592.1_2 PK03716.1 PK19725.1_2 PK29356.1_3 PK16746.2
PK27490.1 PK01774.2_2 PK25319.1 PK22206.3 PK05327.1_2 PK04114.1 PK00585.2_2 PK18415.1 PK01164.2_2 PK08738.1 PK06613.2 PK24790.1 PK02987.4_148 PK23825.1_2 PK17707.2_7 PK17225.1 PK02776.2 PK06179.1_3 PK02326.1 PK02677.2_196 PK08084.2_2 PK00042.1 PK16229.1_5 PK14470.1 PK22244.1_6
PK28097.1 PK02474.1_2 PK27999.1 PK04557.1_2 PK09507.1_2 PK16339.1 PK12307.1 PK17369.1_55 PK15972.1 PK11556.1 PK06744.2 PK11773.1 PK28768.1 PK07688.3 PK25908.1 PK17864.1 PK15027.1 PK05400.5 PK18265.1 PK28595.1 PK09650.1_3 PK08570.1 PK07791.1_2 PK17708.1_3 PK10295.2
PK01839.1_3 PK29178.1 PK19377.1 PK08599.1_2 PK07811.2 PK23745.1_3 PK03555.1 PK04450.1_4 PK16720.1_2 PK21420.3 PK23363.2 PK21784.1_3 PK16242.1_2 PK07039.1_5 PK00094.1_2 PK15039.1_2 PK06287.1 PK09568.1 PK23733.1 PK11054.4 PK05652.2 PK18617.1_3 PK21017.1 PK02354.2_2 PK12929.1_2
PK14252.1 PK13506.3 PK24975.1 PK12277.1 PK02530.2_5 PK26200.1_2 PK04690.1 PK10565.2_2 PK09371.1_2 PK29616.1 PK10935.4_5 PK15729.1 PK11846.1_3 PK19421.1 PK13047.1_3 PK04475.1_2 PK17369.3_8 PK23386.1_2 PK11842.1_5 PK03479.3 PK08633.1 PK20789.1_3 PK04188.2 PK23803.1_3 PK21361.1
PK09142.2 PK16445.1_2 PK01377.1_6 PK00513.1_2 PK12462.1 PK00805.2_2 PK04272.1_6 PK02730.2 PK28088.1 PK21624.1 PK08786.1 PK13517.1_4 PK25069.1 PK13974.1 PK21109.1 PK00989.1_2 PK29125.1 PK05238.1_2 PK27879.1 PK25726.1_3 PK22527.1_2 PK00394.1 PK02932.1_12 PK27239.1 PK00405.1_4
PK01376.2 PK01239.1_4 PK01023.8 PK17561.1 PK05283.1_2 PK01666.1_2 PK11387.1_3 PK04249.2 PK19146.1 PK22349.1_4 PK12511.1 PK19229.1_6 PK16250.1_3 PK05758.1_2 PK25730.1 PK27414.1_3 PK02987.4_166 PK03704.5 PK03564.1 PK04685.2 PK06892.3 PK15022.1_2 PK04249.1 PK07581.2 PK27810.1_3
PK03358.1_3 PK16926.1_4 PK03701.2 PK01909.1_2 PK08083.1_3 PK01676.1_2 PK21144.2 PK08447.1_3 PK28831.1 PK13956.1 PK02534.1_4 PK00490.1_20 PK29163.1_6 PK03051.1 PK10073.39 PK05342.1 PK26358.1 PK00374.2_2 PK01544.1_3 PK14331.2_2 PK05995.1 PK11310.3_2 PK03633.1 PK11339.1 PK24525.1
PK29099.1 PK13217.1 PK19236.1_4 PK19588.1_2 PK15128.1_2 PK26535.1_3 PK21361.1_2 PK20656.1_2 PK27302.1 PK22347.1_2 PK07811.1_2 PK12777.1 PK03028.1 PK17926.1 PK19336.1 PK12133.1_3 PK01023.13_8 PK01052.1 PK02037.2 PK03137.1_2 PK29158.1_4 PK07505.2_2 PK17823.1_20 PK00216.3_2 PK17645.1
PK15867.1 PK06207.1_2 PK16880.1 PK06117.1 PK26063.1 PK20025.1 PK19695.1_2 PK13761.1 PK03091.1 PK12581.2 PK15332.1_5 PK04507.1 PK13728.1 PK13952.1_4 PK19207.2_2 PK00800.1 PK03493.1_3 PK07596.1 PK14789.1_2 PK23175.1_2 PK00748.1 PK13439.1_3 PK13455.2_2 PK28192.1_3 PK29876.1
PK16098.1_2 PK16926.1 PK10666.1_2 PK01281.2_2 PK09326.1_2 PK25001.1 PK06387.1_5 PK26459.1 PK09140.1_2 PK10199.2_2 PK23614.1_2 PK10709.1_2 PK25076.1 PK19007.1 PK20228.1 PK09051.1_2 PK25902.1 PK20404.1_4 PK23135.1 PK17469.1 PK20770.2_2 PK28850.1 PK08575.1_2 PK10477.2 PK01752.1_3
PK06671.1_2 PK22540.3 PK20040.1_7 PK08781.1_5 PK02212.2_2 PK27070.1_518 PK12638.1_2 PK23287.1_2 PK29258.1 PK10676.2_3 PK01912.2 PK16781.1 PK12223.1 PK00173.20_2 PK03498.3 PK05678.1_4 PK21400.1 PK13205.1_2 PK24936.2_2 PK12030.1 PK25525.1_2 PK15490.1 PK16073.1_23 PK23847.1 PK05170.1_3
PK22976.1_2 PK02230.1_3 PK20378.2 PK05577.1_3 PK00189.2 PK04599.1_2 PK17476.1_2 PK13035.1_2 PK13856.1 PK18071.1 PK06112.1 PK02898.4 PK05574.2_3 PK24362.1_2 PK05685.1_2 PK27010.1 PK18138.1_3 PK03172.1 PK20446.1 PK27347.1_3 PK12069.1_2 PK18799.1_3 PK06509.1_2 PK12818.1_4 PK11222.1
PK10135.1 PK21681.1_3 PK07440.2_2 PK18109.2_2 PK26012.1_2 PK00314.2_2 PK26578.1_6 PK01325.2_2 PK02987.2_102 PK13515.1 PK17369.9_16 PK24945.1 PK28787.1_2 PK19015.1_4 PK02822.2 PK09576.3 PK00921.1_4 PK23644.2_2 PK26765.1_2 PK22928.1_5 PK11691.2 PK05454.2_2 PK14922.1 PK18103.2_2 PK23886.1_3
PK25667.1 PK07090.1 PK20931.1_2 PK19673.1_2 PK18797.2_3 PK28536.1_3 PK03107.6 PK06825.1_2 PK24550.1_3 PK24997.1 PK28387.1 PK07519.1 PK14707.1 PK00433.1_2 PK27673.1 PK05178.1_2 PK16421.12_5 PK08275.1_2 PK07565.1_2 PK01911.1_3 PK01165.2_2 PK04610.1_3 PK18103.2 PK21045.1 PK24453.1
PK05067.2 PK12027.1_4 PK18671.1_4 PK03860.1_3 PK02590.1 PK18265.1_2 PK06759.1_3 PK17137.1 PK03978.2_2 PK10442.1 PK19839.1_3 PK23046.1 PK14436.1_3 PK28749.1_3 PK01734.2_2 PK08439.1_4 PK17249.1_2 PK18593.1_2 PK00901.1 PK13106.1_3 PK02067.1_2 PK06703.2 PK10682.2_5 PK11724.1_2 PK07191.1_2
PK13288.1_2 PK03203.1 PK06514.2 PK04247.1_2 PK00168.4 PK04039.2_3 PK05530.1 PK23299.1_24 PK05652.1 PK26862.1 PK13312.1_5 PK15746.1_2 PK20128.2_3 PK21567.2 PK19470.1 PK00168.1_2 PK10701.1_5 PK05522.1_2 PK17897.1 PK29669.1_2 PK06693.2_7 PK12618.3_2 PK11602.8 PK17912.1_3 PK17196.1
PK20391.1_2 PK28164.1_2 PK27070.1_628 PK02987.2_138 PK12740.1_2 PK28432.1_2 PK15554.1_3 PK18414.1 PK01023.14_106 PK07912.2_4 PK24073.1_5 PK10935.4_4 PK16897.3_3 PK02718.1_3 PK11204.1_2 PK00011.3_3 PK03518.1_3 PK01487.1_303 PK23982.1_4 PK05246.1 PK23353.1_2 PK09461.2 PK07006.1 PK18134.1 PK11966.1_2
PK19083.1_2 PK08641.1_2 PK08537.2 PK29112.1_5 PK09518.1 PK01998.1_2 PK11300.1 PK23910.2 PK23081.2 PK00155.1_4 PK27907.1 PK11013.2_5 PK22957.1 PK23522.1_3 PK18794.2_2 PK20903.1 PK13927.1 PK11146.1 PK00373.1 PK03913.1_3 PK16897.4 PK26403.2_3 PK19109.1 PK19497.1_2 PK09969.1_2
PK11395.1 PK20447.1 PK23440.1 PK13512.2 PK28742.1_2 PK20774.1 PK03045.2_5 PK27119.1 PK27070.1_251 PK22195.1_4 PK11199.3 PK08746.1_2 PK18884.1_3 PK05617.1 PK03341.1_2 PK17470.1 PK19016.1_3 PK09719.1_3 PK20294.1 PK01681.2_3 PK09753.1_3 PK01666.1_3 PK09793.1_3 PK02455.1_2 PK17145.1_4
PK11610.1_2 PK28454.1_2 PK16306.3 PK24246.1 PK07657.1_2 PK12836.1 PK27776.1_4 PK11444.2_3 PK02207.1_2 PK26911.1 PK13379.1 PK11238.1 PK13537.2 PK15798.1 PK16380.1_3 PK17982.1_3 PK08341.1 PK06769.1 PK08900.2_2 PK17134.1_2 PK05003.3_2 PK19413.1_2 PK08016.2 PK00886.2 PK12207.1
PK05071.1_2 PK16053.1 PK00778.2 PK16897.9_2 PK18495.1 PK26570.1 PK22127.1_2 PK24570.1 PK21012.2 PK06765.1_2 PK12629.1_3 PK20903.2 PK16922.1_3 PK02419.1 PK00454.2_2 PK00614.1_2 PK06999.2_2 PK16856.1 PK28715.1 PK25802.1_2 PK10029.1_2 PK25456.1_2 PK13496.1 PK13668.1 PK13794.2
PK11910.1_3 PK05892.1_4 PK16250.2_32 PK11698.1_2 PK24491.1 PK04092.1_2 PK05203.2 PK18612.1_3 PK10573.1 PK29834.1_2 PK15834.2_3 PK13550.1_2 PK01959.1 PK07432.1 PK15953.1_2 PK11843.6_2 PK22808.1 PK00147.1_3 PK12663.1 PK21958.3 PK07181.1 PK00207.1_2 PK08521.1 PK24759.1 PK29584.1
PK13728.1_2 PK08263.1 PK04646.1 PK07467.1 PK10109.1 PK25240.1_5 PK15492.2 PK05003.4 PK07025.2_5 PK10072.1_2 PK03755.1_2 PK09753.1_4 PK04986.1_3 PK20862.2 PK06028.1_2 PK13692.2_2 PK02907.1_3 PK22700.1 PK08041.1 PK11701.1 PK10571.1 PK21337.1_2 PK28024.1 PK01170.1 PK04847.1_2
PK21530.1_2 PK03314.1_2 PK21300.1_2 PK00784.1 PK16137.1 PK05022.1_2 PK24520.1 PK04116.2 PK26126.1 PK14534.3 PK15271.1 PK10606.2 PK25214.1 PK16387.1_2 PK14182.1_2 PK11281.5_3 PK22955.1 PK23732.1 PK24540.2 PK16945.1_3 PK10156.1_2 PK04940.1 PK12218.3 PK12852.1_3 PK28464.1
PK16225.1_3 PK17484.1 PK24959.1_3 PK19216.1 PK26665.1_2 PK04785.1 PK13751.1_2 PK12340.1_3 PK09835.2 PK17707.2_18 PK06588.1_2 PK07993.3_3 PK29636.1_2 PK05934.1 PK06705.1 PK04289.1_2 PK02337.1 PK02487.1 PK11612.3 PK24519.1 PK16441.1 PK26605.1_3 PK22308.1_2 PK23875.1_2 PK28411.1
PK27314.1 PK11238.1_2 PK29488.1 PK07396.1 PK14132.1 PK24986.1_2 PK05359.1 PK19173.3_46 PK12686.1_2 PK27309.1 PK14040.1_3 PK28867.1 PK26902.1 PK05847.1_3 PK03401.1 PK01590.1 PK05321.2 PK21009.1 PK12152.1_3 PK28998.1 PK09719.1 PK13111.1 PK21964.1 PK13313.1_5 PK27651.1_2
PK16680.1 PK04759.3_2 PK22522.1 PK00650.4 PK25178.1_7 PK25645.1 PK01970.3_4 PK00874.1 PK11738.1 PK06806.1_4 PK04701.1 PK17888.2_2 PK28414.1 PK15156.1_3 PK29822.1 PK29364.1_2 PK08689.1 PK25172.1 PK00477.1_2 PK04321.1_3 PK26366.1 PK15851.1 PK05655.1_2 PK15353.1 PK04140.1
PK14700.1_3 PK04562.1 PK10061.1_4 PK10942.1 PK11698.2_2 PK16419.1 PK20422.1_2 PK23042.1 PK15480.1_2 PK15939.1 PK09372.1 PK03477.3_2 PK19245.1_2 PK02987.4_24 PK26937.1_3 PK12446.1_6 PK20814.1_5 PK02284.2 PK00982.1 PK17943.1_3 PK11612.1 PK06840.1_3 PK27070.1_195 PK12683.1_6 PK21126.1_3
PK24734.1_3 PK07835.1_2 PK02171.1 PK06499.2_2 PK15648.1 PK04266.1_4 PK25257.1_2 PK10901.1 PK08582.1_3 PK04611.1 PK00510.1_2 PK12657.3 PK11066.6 PK03978.1_4 PK07967.1_2 PK13508.1_9 PK10445.1_2 PK22851.2 PK11871.1_2 PK08691.1_19 PK07429.1_2 PK19879.1 PK25692.1 PK07794.1 PK00039.25
PK04025.1_3 PK17685.1_4 PK27070.1_576 PK24330.1 PK17716.1 PK18123.1 PK14892.1_2 PK17280.1 PK03123.1_2 PK19768.1_4 PK18249.4 PK19748.2 PK07039.1_2 PK23435.2 PK21922.1_3 PK29865.1 PK17445.3 PK26155.1 PK02724.1 PK26152.1 PK08692.1 PK22231.1_3 PK05520.1_2 PK08202.2 PK06081.1_4
PK16022.1 PK10668.1 PK26673.1_3 PK16945.1_2 PK10367.2_2 PK06054.1_4 PK19546.1_2 PK12639.2_2 PK18625.1_2 PK09526.1 PK13728.1_3 PK21365.1_9 PK09766.1 PK01582.1_4 PK17282.3 PK06568.2_4 PK08066.1_2 PK10769.1_2 PK25194.1_3 PK01738.2_4 PK07502.2 PK01380.1 PK02871.1 PK13272.1_9 PK18169.1
PK17047.2 PK08072.1 PK00039.9_2 PK04453.1 PK19312.1_2 PK25289.1_2 PK09004.2 PK11571.1 PK21427.1 PK02677.2_52 PK11896.1 PK29017.1 PK04702.1_31 PK16985.2_3 PK05268.1_5 PK10370.1_3 PK16626.1 PK23939.1 PK07089.1 PK17443.1 PK13280.10_2 PK08233.1 PK04334.1 PK07429.1_3 PK04578.3_2
PK26350.1 PK22697.2_2 PK14107.1_3 PK05512.1_3 PK23831.1 PK23957.1 PK27346.1_2 PK24069.1 PK08076.1_4 PK02987.4_145 PK09188.1_2 PK04024.1_3 PK06972.1_2 PK24616.1_2 PK22447.1 PK03271.1_2 PK18161.6 PK13623.1 PK03147.1 PK10923.1 PK12476.1 PK12770.1_3 PK19286.1 PK17850.1 PK26899.1
PK06401.1_2 PK24501.1 PK13846.1_3 PK04591.1 PK08484.4_2 PK10883.1_2 PK07874.1 PK20161.1 PK00369.1_4 PK06536.1_25 PK13573.4_2 PK28057.1_2 PK06470.4 PK19900.1_2 PK29337.1_2 PK22833.1 PK17707.2_5 PK24503.1_2 PK00206.1_2 PK11016.1_2 PK11735.3 PK09358.1_2 PK13806.1_2 PK10339.1 PK19939.1
PK25935.1_2 PK01053.1_2 PK11968.1 PK27070.1_209 PK12462.2 PK04707.1 PK13840.1 PK18267.1_2 PK01734.2 PK19447.1_2 PK06317.1 PK18609.1 PK05938.2 PK08966.1_2 PK11230.1_3 PK00576.2 PK16533.1 PK29602.1 PK06568.2_2 PK08876.2 PK07817.1 PK06248.1_4 PK06035.1_2 PK11356.1_3 PK04705.3_2
PK19166.1 PK00913.1 PK01848.2_3 PK23171.1 PK10342.1_4 PK12172.1 PK03107.3_4 PK22390.1_3 PK08815.1 PK02530.1 PK16953.1_2 PK06436.1_2 PK00124.1_2 PK17397.1 PK20202.1 PK27689.1 PK05278.3 PK04757.1 PK02823.1_2 PK10029.1_3 PK02987.4_45 PK24802.1 PK11190.1 PK01994.2_2 PK16469.1
PK13340.1 PK16258.3 PK16180.1_4 PK05290.1 PK18289.1_2 PK24979.1_2 PK08823.5 PK01364.1_4 PK10672.1_2 PK11745.1 PK09009.2_2 PK16175.1_3 PK19359.1 PK06637.1_3 PK04155.2 PK01145.1_3 PK18293.2_2 PK06763.2_3 PK19148.1 PK14533.1 PK06194.1_3 PK06736.1_2 PK08110.1_2 PK11501.1 PK27147.1
PK25011.1_2 PK10411.1 PK09595.1_2 PK09793.2_2 PK11745.1_6 PK01617.3 PK04336.2_2 PK15921.1_5 PK13490.1_2 PK28996.1 PK00011.2_3 PK26791.1 PK11629.1 PK21295.1 PK09357.1 PK01821.1_2 PK17598.1 PK13279.2 PK06270.1_3 PK10836.7 PK05965.1 PK05094.4_2 PK18649.1 PK01665.4 PK01166.4
PK13196.2 PK10489.2 PK03045.1_8 PK29622.1 PK09779.1 PK02677.2_197 PK24339.2_2 PK12353.1 PK21670.1 PK14773.1_2 PK09823.1_2 PK10103.1 PK13430.1 PK05841.2 PK02987.2_259 PK16700.1_2 PK25344.1_2 PK21709.1 PK06693.2_6 PK05224.1 PK11374.1_2 PK11773.1_2 PK06726.1_2 PK06558.1_2 PK20079.1
PK18376.1 PK20710.1 PK02677.2_41 PK17160.1_2 PK18029.1 PK15556.2 PK01673.3_3 PK28822.2 PK01620.1 PK16299.1_321 PK07424.1 PK27168.1_2 PK21578.1_3 PK11111.1 PK29056.1 PK21941.1 PK03468.3_2 PK01937.1 PK16911.1_2 PK26818.1 PK05932.1_2 PK27535.1_2 PK05885.1_2 PK01524.4 PK01466.1_3
PK10056.1 PK07381.1 PK11454.1_2 PK00582.1 PK18408.1 PK28011.1 PK28223.1 PK05683.1 PK27754.1_2 PK28945.1_2 PK13763.1_3 PK20526.2 PK07596.1_2 PK00503.1 PK07885.1_2 PK12092.1_4 PK02340.1 PK29075.1_2 PK20223.1_3 PK18169.1_2 PK12789.1 PK15658.1 PK08936.1 PK25303.1_16 PK21025.1
PK15629.5 PK11609.1 PK29310.1 PK06293.1 PK04322.1 PK22748.1_2 PK27621.1 PK19330.1 PK14566.2_2 PK06614.4_106 PK02677.2_105 PK29451.1 PK29875.1_2 PK13651.1_2 PK01301.1 PK15675.1_2 PK05863.1 PK13360.1_2 PK10199.2_3 PK17458.1_2 PK12121.1 PK13898.1 PK07391.1_4 PK16004.1 PK18401.1
PK04966.1 PK25800.1 PK00551.2 PK07906.1 PK14407.1_2 PK24007.1_2 PK03916.2 PK27070.1_43 PK01248.2 PK04155.1_2 PK11029.1 PK07644.2 PK10163.1 PK11905.1_2 PK03445.1 PK20719.1_2 PK06064.2_3 PK04523.2 PK12118.1_4 PK13941.1 PK05603.1 PK08860.1 PK06536.1_14 PK20063.2 PK29518.3_2
PK22821.1 PK22185.1_2 PK01181.1 PK27344.1 PK15614.1 PK01825.1 PK01886.5 PK04518.2_2 PK11564.1_3 PK21576.1 PK20499.1 PK17330.1 PK12627.1 PK15316.1_3 PK13577.1 PK22358.1_2 PK16282.1 PK03179.1 PK29240.1_3 PK00610.3 PK10239.1_4 PK28158.1 PK03716.1_2 PK12875.1 PK14554.1_3
PK04411.1 PK13328.1 PK06751.4_2 PK09085.1_2 PK00147.1_4 PK00006.1 PK11261.3_3 PK02172.1_2 PK26782.1_2 PK08685.1 PK15017.5_2 PK28758.1_4 PK15648.1_2 PK13502.1 PK24226.1 PK09612.1_2 PK03073.1 PK07101.1 PK04129.1_3 PK25957.1_2 PK21337.1 PK17377.1 PK03354.1_2 PK24740.1 PK21290.1_3
PK02534.1_2 PK19736.1_3 PK09338.1_2 PK22508.1_3 PK17675.1 PK15868.1 PK00554.1 PK06750.1_5 PK15884.1 PK13161.1 PK29158.1 PK08179.1 PK25855.1_3 PK13324.1_2 PK12177.1 PK19335.1 PK07819.1 PK24075.1 PK17383.2_2 PK20408.1_3 PK06333.1_2 PK01737.2 PK04573.1_4 PK18018.2_6 PK00305.1
PK00271.1_7 PK03239.2_4 PK21484.1 PK05326.1_4 PK00530.1 PK04116.1 PK25482.1_2 PK06568.2_3 PK02210.1 PK18665.1 PK16091.1_2 PK06656.1 PK24674.1_5 PK23116.1 PK28425.1_2 PK29294.1 PK15334.1_2 PK02677.1_63 PK02799.1_2 PK00800.2 PK29694.1 PK25152.1 PK22271.1 PK26757.1_2 PK09334.2
PK23119.1 PK19358.1 PK01019.1_2 PK20519.1 PK14044.1 PK12766.1 PK02528.1 PK02226.1_2 PK01752.3_3 PK00001.1 PK02718.1_2 PK17437.2 PK12619.1 PK14740.1 PK01023.2_4 PK10417.1 PK16098.3 PK16884.3 PK00260.1_151 PK05339.3 PK05886.2 PK03304.1 PK07603.1 PK25914.1 PK14781.2_3
PK05843.4_2 PK12220.3_4 PK10747.1 PK29500.1 PK24210.1_4 PK00256.7_2 PK16977.1_5 PK14514.3 PK02406.1 PK06578.1 PK08947.1_2 PK17707.2_24 PK00851.1 PK04285.1_4 PK28015.1_3 PK21468.1 PK05946.1 PK05008.1 PK21808.1_3 PK26458.1_3 PK21853.1_4 PK09211.1_2 PK09198.1_6 PK02034.1_2 PK20885.1
PK18740.1 PK14020.1 PK00441.1 PK05892.1_3 PK08564.1 PK11355.1_6 PK18838.1_4 PK03818.1_4 PK01760.2 PK16299.1_173 PK10613.3 PK14476.2 PK02526.1 PK11407.1 PK11086.1_2 PK00736.5_2 PK28986.1_2 PK28522.1 PK10653.1_3 PK25542.1_2 PK06425.1_4 PK06284.2_2 PK17612.1_2 PK01041.1 PK27472.1
PK08729.1 PK05048.1 PK02130.1 PK00367.1_3 PK05722.1_2 PK09135.1 PK02481.1 PK04573.1_3 PK02649.1_3 PK04518.2 PK04941.1_4 PK01946.1_2 PK11990.1_2 PK02677.1_193 PK13935.1_4 PK28637.1_3 PK04892.2 PK08282.1_2 PK12994.2 PK03541.1_4 PK05920.1_2 PK11970.1_2 PK21193.2 PK09070.2 PK03003.1
PK16619.1_2 PK12264.2_5 PK11942.1 PK02119.1_2 PK03800.1 PK22948.1_2 PK22273.1_2 PK09040.3 PK10314.1 PK14985.1 PK00833.1_5 PK22967.1_2 PK04132.1 PK03079.1_2 PK15334.2_2 PK01183.1 PK26915.1_2 PK05683.1_2 PK02648.1 PK09547.1_2 PK09732.1 PK25188.1_2 PK29652.1_2 PK09607.1 PK09641.1_2
PK24157.1_2 PK16897.15_2 PK06213.1_2 PK13725.1_3 PK06747.2 PK27954.1_2 PK14117.1_3 PK08321.1 PK11173.1 PK20723.1 PK06695.1 PK26257.1 PK18944.1_2 PK21365.1_3 PK17295.1 PK12439.2 PK28216.1 PK03660.1_2 PK24767.1 PK25163.1_4 PK12008.1_2 PK21180.1_3 PK05582.1_3 PK20800.1 PK16675.2
PK27134.1_2 PK21765.1 PK05770.2_2 PK07431.1 PK09834.1 PK03455.2 PK20663.1_3 PK07039.1_3 PK11835.1_2 PK05623.1 PK28553.1_2 PK19783.1 PK03118.1 PK26871.1 PK04557.1 PK19244.1 PK14514.1 PK26616.1 PK09973.1_3 PK16735.2_2 PK00990.1 PK18796.1 PK24674.1_2 PK24167.1 PK07339.1_2
PK03586.2 PK19902.1 PK19153.1 PK03239.3_3 PK12123.2_2 PK16227.1 PK08044.1_2 PK21556.1 PK17905.1 PK29344.1_2 PK01028.14 PK06287.2 PK01298.5 PK01711.4 PK16702.4_2 PK25627.1 PK29464.1 PK10613.1 PK05109.1_4 PK08691.1_27 PK20717.6_4 PK01038.5_13 PK25367.1_2 PK03977.1 PK05974.1_4
PK19954.1_2 PK29490.1 PK19865.1_2 PK09696.1_2 PK24853.1_2 PK12827.1_2 PK02242.1 PK14883.1 PK23217.1_2 PK12257.2 PK14006.1_13 PK12618.3 PK10717.1 PK02677.2_126 PK06081.1_2 PK11493.1_2 PK04256.3_4 PK05114.1_2 PK18933.1_3 PK10073.3 PK15155.1 PK23695.1_2 PK24253.1_2 PK14483.1 PK26637.1_3
PK10199.1_4 PK11305.1_2 PK07478.1 PK23247.1_2 PK18195.1_2 PK24695.1_3 PK00011.3_2 PK17148.1_3 PK16293.1 PK09585.1_5 PK26071.1 PK23113.1_2 PK11048.1 PK26296.1_3 PK01896.1_2 PK01619.1_2 PK25400.1 PK26171.2_2 PK08561.1 PK15575.1_3 PK02677.2_125 PK04655.1 PK21252.1 PK22722.1_3 PK10471.1
PK12974.1_2 PK11243.2 PK18082.2 PK10517.1_3 PK03808.2_2 PK20112.1 PK24748.1 PK18457.1 PK01298.2 PK06533.2 PK03854.2 PK03101.1_2 PK15962.3 PK07112.1_2 PK09990.1 PK00286.1_3 PK12348.2_2 PK27754.1 PK09383.1_3 PK25807.1 PK27418.1 PK15028.1_2 PK03568.3_5 PK17369.6_3 PK10342.1_3
PK23191.1_2 PK09830.1 PK01615.1_4 PK00332.1_2 PK01301.3 PK27372.1 PK25153.1_3 PK21982.1_6 PK11374.1 PK07393.1_2 PK03347.2 PK28052.1 PK28732.1 PK10853.1_2 PK29378.1_2 PK13734.2_2 PK11173.1_3 PK08496.1 PK22346.1_2 PK13877.1 PK00204.1_2 PK21600.1_2 PK05754.1_2 PK02766.1 PK15193.1_2
PK27849.1_2 PK09258.1 PK05464.1 PK09403.1 PK17767.1 PK26038.1 PK22899.1 PK23321.1 PK21768.1_2 PK10554.2_2 PK05732.1_2 PK04501.2 PK10942.1_2 PK12834.1_4 PK17354.1_4 PK06614.4_92 PK24935.1 PK02990.3 PK17853.2 PK15500.1_4 PK18145.3 PK08698.1_2 PK22671.1_2 PK28848.1_2 PK18013.1
PK19012.4 PK12538.1 PK10620.30 PK27866.1_2 PK21853.1_3 PK08746.2_2 PK02677.2_66 PK13773.3 PK17707.1_2 PK09001.2_3 PK22558.1_2 PK04033.1 PK29659.1 PK13877.1_2 PK25634.1 PK08823.4 PK18072.1 PK28792.1_2 PK26256.1 PK00477.1 PK25909.1 PK06802.1 PK02140.1_3 PK05132.1 PK25381.1_2
PK22894.1_3 PK10931.1 PK00348.1_5 PK02633.1_3 PK10705.1_2 PK18457.2 PK04919.2_2 PK17410.2 PK12621.1_4 PK08218.1 PK10394.1_2 PK06342.3 PK24470.1 PK04677.1_3 PK04256.1_5 PK02868.1_3 PK22097.1_3 PK00124.1 PK11831.2 PK00103.3_2 PK20005.1_3 PK00189.1_2 PK02677.2_232 PK17100.1_3 PK13038.1_4
PK29462.1_2 PK29331.1 PK27781.1 PK11632.1 PK04783.2 PK14011.1 PK14470.2_4 PK05499.1_3 PK11661.1 PK21806.1_2 PK21097.1_2 PK28974.1 PK17749.1 PK12627.1_2 PK01339.2 PK14995.1 PK03096.1_5 PK16985.1_3 PK09544.1 PK13920.1_2 PK17707.1_64 PK03347.2_2 PK10150.1 PK14812.1 PK00596.2
PK13642.1 PK11617.2_3 PK05339.1 PK01417.1_5 PK09288.1 PK02748.1_2 PK10586.1_5 PK06332.1 PK14823.1_2 PK14084.1 PK14514.3_2 PK17992.1 PK29574.1 PK26975.1 PK06232.1 PK17628.2 PK03388.3_2 PK07319.1_2 PK00091.2_2 PK10708.1 PK04005.1_2 PK00753.1 PK04968.2 PK06377.3 PK15553.2
PK06023.1_2 PK09293.2_3 PK04892.1 PK19173.3_61 PK05588.2_2 PK21881.1_3 PK19706.1_2 PK00896.1_2 PK20684.1_2 PK12515.2 PK24865.1_2 PK04882.1 PK14877.1 PK28805.1_4 PK18699.1 PK29228.1 PK26403.1_2 PK02677.1_109 PK05339.2 PK29573.1 PK25387.1_2 PK07763.1 PK12218.1_3 PK27600.1 PK16152.2
